Protein biosynthesis > organelle machinery > mitochondrial ribosome > small ribosomal subunit proteome > component mtRPS21 or psRPS21
Aquilegia oxysepala, MapMan bin assignment (PLAZA 5.0)

Identifier: 17.7.1.2.18
Parent bin: Protein biosynthesis > organelle machinery > mitochondrial ribosome > small ribosomal subunit proteome

Genes assigned to this bin (1):
- Aqoxy5G03579
